Organism: Actinidia chinensis
Source: MapMan bin assignment (PLAZA 5.0)

Genes assigned to this bin (1):
- Actinidia29627

MapMan bin: RNA processing > mRNA silencing > miRNA pathway > DCL1-HYL1 miRNA biogenesis complex > component HYL1
Identifier: 16.9.2.1.2
Parent bin: RNA processing > mRNA silencing > miRNA pathway > DCL1-HYL1 miRNA biogenesis complex
